Organism: Georgenia thermotolerans. Proteins placed by automatic annotation (unreviewed entries).

Member: D-glycero-beta-D-manno-heptose-7-phosphate kinase (EC 2.7.1.167); D-glycero-beta-D-manno-heptose 1-phosphate adenylyltransferase (EC 2.7.7.70). Genes: rfaE2 (GB883_03080, A0A7J5UTP2)
  D-glycero-beta-D-manno-heptose 7-phosphate + ATP = D-glycero-beta-D-manno-heptose 1,7-bisphosphate + ADP + H(+) [RHEA:27473]
  D-glycero-beta-D-manno-heptose 1-phosphate + ATP + H(+) = ADP-D-glycero-beta-D-manno-heptose + diphosphate [RHEA:27465]

Pathway: LPS core biosynthesis (bacterial outer membrane biogenesis) in Georgenia thermotolerans.
